DCAF6
Organism: Homo sapiens
Evidence: text mining, prediction, high-throughput screens or automatic expansion of pathway diagrams; not curated as such by hand
Identifier: Q58WW2
Protein name: DDB1- and CUL4-associated factor 6

Text-mined or predicted regulation:
- AR (Androgen receptor) induces transcription of DCAF6 [ExTRI, TFactS, DoRothEA confidence D; PMID 17984071]
- SP1 (Transcription factor Sp1) induces transcription of DCAF6 [ExTRI, TFactS, DoRothEA confidence D; PMID 17984071]
- Transcription factors without a cited paper, each regulates transcription of DCAF6: BRCA1, TAF1, YY1, ZBTB33, ZBTB7A [ENCODE-proximal]; BRF2, EGR1, FOXK2, GATA6, HMGN3, KMT2A, SOX9, TGIF2, ZFX, ZNF384 [ReMap, DoRothEA confidence D]; E2F1, E2F4, FOS, FOXA1, FOXP1, GATA2, HNF4A, RUNX1, SOX2, STAT1 [PAZAR, DoRothEA confidence D]; ETS1 [ENCODE-proximal, PAZAR, DoRothEA confidence D]; MITF [ARACNe-GTEx, PAZAR, DoRothEA confidence D]